Ubiquinone biosynthesis in Laccaria bicolor S238N-H82

Class: Cofactor biosynthesis. Proteins placed by automatic annotation (unreviewed entries).

Member: 2-methoxy-6-polyprenyl-1,4-benzoquinol methylase (EC 2.1.1.201). Genes: COQ5 (LACBIDRAFT_323025, B0CVW2)
  a 2-methoxy-6-(all-trans-polyprenyl)benzene-1,4-diol + S-adenosyl-L-methionine = a 5-methoxy-2-methyl-3-(all-trans-polyprenyl)benzene-1,4-diol + S-adenosyl-L-homocysteine + H(+) [RHEA:28286]
Member: 3-demethylubiquinol 3-O-methyltransferase (EC 2.1.1.64); polyprenyldihydroxybenzoate methyltransferase (EC 2.1.1.114). Genes: COQ3 (LACBIDRAFT_229597, B0CTS7)
  a 3-demethylubiquinol + S-adenosyl-L-methionine = a ubiquinol + S-adenosyl-L-homocysteine + H(+) [RHEA:44380]
  a 3-demethylubiquinone + S-adenosyl-L-methionine = a ubiquinone + S-adenosyl-L-homocysteine [RHEA:81215]
  a 3,4-dihydroxy-5-(all-trans-polyprenyl)benzoate + S-adenosyl-L-methionine = a 4-hydroxy-3-methoxy-5-(all-trans-polyprenyl)benzoate + S-adenosyl-L-homocysteine + H(+) [RHEA:44452]
Member: 4-hydroxybenzoate polyprenyltransferase (EC 2.5.1.39). Genes: LACBIDRAFT_246255 (B0CYR6)
  an all-trans-polyprenyl diphosphate + 4-hydroxybenzoate = a 4-hydroxy-3-(all-trans-polyprenyl)benzoate + diphosphate [RHEA:44504]
Member: 2-methoxy-6-polyprenylphenol 4-hydroxylase (EC 1.14.15.46); 4-hydroxy-3-polyprenylbenzoate 5-hydroxylase (EC 1.14.15.45). Genes: COQ6 (LACBIDRAFT_305494, B0CUD5)
  a 2-methoxy-6-(all-trans-polyprenyl)phenol + 2 reduced [2Fe-2S]-[ferredoxin] + O2 + 2 H(+) = a 2-methoxy-6-(all-trans-polyprenyl)benzene-1,4-diol + 2 oxidized [2Fe-2S]-[ferredoxin] + H2O [RHEA:81183]
  a 4-hydroxy-3-(all-trans-polyprenyl)benzoate + 2 reduced [2Fe-2S]-[ferredoxin] + O2 + 2 H(+) = a 3,4-dihydroxy-5-(all-trans-polyprenyl)benzoate + 2 oxidized [2Fe-2S]-[ferredoxin] + H2O [RHEA:81195]
Other members. Genes: LACBIDRAFT_318031 (B0D5T6)
